One subsystem of Vibrio-natriegens-ATCC_14048-LB (27410/27410-2020-group-project-group-7_vibrio-natriegens), a genome-scale metabolic model of Vibrio natriegens NBRC 15636 = ATCC 14048 = DSM 759: 13 reactions and 14 genes.
The model file names no subsystems; reactions are grouped by the subsystem or pathway that their identifiers have in BiGG, VMH, KEGG or MetaCyc, so a group may be only a fragment of its pathway.

1. Beta-D-Glucose-6-phosphate NADP+ 1-oxoreductase, EC 1.1.1.49
   Nicotinamide adenine dinucleotide phosphate + Beta D glucose 6 phosphate -> 6-phospho-D-glucono-1,5-lactone + H+ + Nicotinamide adenine dinucleotide phosphate - reduced  (cytosol)
   Genes: WP_020336052.1

2. Glucose 6-phosphate dehydrogenase, EC 1.1.1.49
   D-Glucose 6-phosphate + Nicotinamide adenine dinucleotide phosphate <-> 6-phospho-D-glucono-1,5-lactone + H+ + Nicotinamide adenine dinucleotide phosphate - reduced  (cytosol)
   Genes: WP_014231951.1 or WP_020336052.1

3. 6-phosphogluconolactonase, EC 3.1.1.31
   6-phospho-D-glucono-1,5-lactone + H2O -> 6-Phospho-D-gluconate + H+  (cytosol)
   Genes: WP_014231950.1

4. 6-phosphogluconate dehydratase, EC 4.2.1.12
   6-Phospho-D-gluconate -> 2-Dehydro-3-deoxy-D-gluconate 6-phosphate + H2O  (cytosol)
   Genes: WP_020336247.1

5. 2-dehydro-3-deoxy-phosphogluconate aldolase, EC 4.1.2.55
   2-Dehydro-3-deoxy-D-gluconate 6-phosphate -> Glyceraldehyde 3-phosphate + Pyruvate  (cytosol)
   Genes: WP_020335092.1 or WP_020336248.1

6. Transaldolase, EC 2.2.1.2
   Glyceraldehyde 3-phosphate + Sedoheptulose 7-phosphate <-> D-Erythrose 4-phosphate + D-Fructose 6-phosphate  (cytosol)
   Genes: WP_014233810.1

7. Sedoheptulose 1,7-bisphosphate D-glyceraldehyde-3-phosphate-lyase, EC 4.1.2.13
   Sedoheptulose 1,7-bisphosphate <-> Dihydroxyacetone phosphate + D-Erythrose 4-phosphate  (cytosol)
   Genes: WP_014233018.1

8. Transketolase, EC 2.2.1.1
   D-Erythrose 4-phosphate + D-Xylulose 5-phosphate <-> D-Fructose 6-phosphate + Glyceraldehyde 3-phosphate  (cytosol)
   Genes: WP_020333990.1 or WP_020334176.1

9. Transketolase, EC 2.2.1.1
   Alpha-D-Ribose 5-phosphate + D-Xylulose 5-phosphate <-> Glyceraldehyde 3-phosphate + Sedoheptulose 7-phosphate  (cytosol)
   Genes: WP_020333990.1 or WP_020334176.1

10. Phosphofructokinase (s7p), EC 2.7.1.11
   ATP + Sedoheptulose 7-phosphate -> ADP + H+ + Sedoheptulose 1,7-bisphosphate  (cytosol)
   Genes: WP_014233238.1

11. Phosphogluconate dehydrogenase, EC 1.1.1.44
   6-Phospho-D-gluconate + Nicotinamide adenine dinucleotide phosphate -> CO2 + Nicotinamide adenine dinucleotide phosphate - reduced + D-Ribulose 5-phosphate  (cytosol)
   Genes: WP_020336051.1

12. Ribulose 5-phosphate 3-epimerase, EC 5.1.3.1
   D-Ribulose 5-phosphate <-> D-Xylulose 5-phosphate  (cytosol)
   Genes: WP_014233143.1

13. Ribose-5-phosphate isomerase, EC 5.3.1.6
   Alpha-D-Ribose 5-phosphate <-> D-Ribulose 5-phosphate  (cytosol)
   Genes: WP_014233012.1

Subsystem: Pentose phosphate pathway